Pathway: mTOR signaling pathway - Artibeus jamaicensis (Jamaican fruit-eating bat)
KEGG pathway ajm04150
Organism: Artibeus jamaicensis (Jamaican fruit-eating bat) (Eukaryotes > Animals > Mammals > Chiroptera)
Genes are placed on KEGG's reference pathway by orthology. The organism may not use every step.
Class: Environmental Information Processing > Signal transduction

The mammalian (mechanistic) target of rapamycin (mTOR) is a highly conserved serine/threonine protein kinase, which exists in two complexes termed mTOR complex 1 (mTORC1) and 2 (mTORC2). mTORC1 contains mTOR, Raptor, PRAS40, Deptor, mLST8, Tel2 and Tti1. mTORC1 is activated by the presence of growth factors, amino acids, energy status, stress and oxygen levels to regulate several biological processes, including lipid metabolism, autophagy, protein synthesis and ribosome biogenesis. On the other hand, mTORC2, which consists of mTOR, mSin1, Rictor, Protor, Deptor, mLST8, Tel2 and Tti1, responds to growth factors and controls cytoskeletal organization, metabolism and survival.

[Interactions and regulation (reference wiring, genes placed by orthology)]
- L-Leucine inhibits SESN2.
- SESN2 inhibits MIOS group (MIOS, SEH1L, WDR24, WDR59, SEC13).
- MIOS group inhibits DEPDC5/NPRL2/NPRL3.
- DEPDC5/NPRL2/NPRL3 inhibits RRAGA group (RRAGA, RRAGB, 119037688 [RRAGA_B], 119038803 [RRAGA_B]).
- RRAGA group binds RRAGD/RRAGC.
- L-Arginine inhibits CASTOR1.
- CASTOR1 inhibits MIOS group.
- CASTOR1 binds CASTOR2.
- SLC7A5 binds SLC3A2/119045479 [SLC3A2].
- AMP activates PRKAA1 group (PRKAA1, PRKAA2, 119037106 [PRKAA], 119041684 [PRKAA], 119061097 [PRKAA]).
- PRKAA1 group activates the complex of TSC1/TSC2 + TBC1D7 by phosphorylation.
- PRKAA1 group inhibits MTOR by phosphorylation.
- The complex of TSC1/TSC2 + TBC1D7 inhibits RHEB.
- RHEB activates MTOR.
- MTOR binds MLST8, TELO2, RPTOR and TTI1.
- MTOR activates CLIP1, GRB10, LPIN2/LPIN1/LPIN3 and RPS6KB2/RPS6KB1 by phosphorylation.
- MTOR inhibits ULK1/ULK2 and EIF4EBP1 by phosphorylation.
- TELO2 binds TTI1.
- EIF4EBP1 inhibits EIF4E group (EIF4E, EIF4E2, EIF4E1B, 119045012 [EIF4E], 119065424 [EIF4E]).
- RPS6KB2/RPS6KB1 activates EIF4B/119043499 [EIF4B] and RPS6 group (RPS6, 119035211 [RP-S6e], 119038781 [RP-S6e], 119042644 [RP-S6e], 119064525 [RP-S6e]) by phosphorylation.
- The complex of STK11 + STRADA/STRADB + CAB39/CAB39L activates PRKAA1 group by phosphorylation.
- SLC38A9 activates LAMTOR1 group (LAMTOR1, LAMTOR2, LAMTOR3, LAMTOR4, LAMTOR5).
- LAMTOR1 group activates the complex of RRAGA group + RRAGD/RRAGC.
- The complex of RRAGA group + RRAGD/RRAGC activates MTOR.
- ATP6V1A group (ATP6V1A, ATP6V1B1, ATP6V1B2, ATP6V1C1, ATP6V1C2, ATP6V1D, ATP6V1E1, ATP6V1E2, ATP6V1F, ATP6V1G1, ATP6V1G3, ATP6V1G2, ATP6V1H, 119058082 [ATPeV1A], 119053349 [ATPeV1C], 119037838 [ATPeV1D], 119045594 [ATPeV1E], 119049378 [ATPeV1E], 119056047 [ATPeV1H]) activates LAMTOR1 group.
- FNIP1/FNIP2 binds FLCN.
- The complex of FLCN + FNIP1/FNIP2 activates the complex of RRAGA group + RRAGD/RRAGC.
- SKP2 inhibits RRAGA group by ubiquitination.
- RNF152 inhibits RRAGA group by ubiquitination.
- WNT1 group (WNT1, WNT2B, WNT2, WNT3A, WNT3, WNT4, WNT5B, WNT5A, WNT6, WNT7B, WNT7A, WNT8A, WNT8B, WNT9A, WNT9B, WNT10B, WNT10A, WNT11, WNT16, 119045529 [WNT7]) activates the complex of FZD1 group (FZD1, FZD7, FZD2, FZD3, FZD4, FZD8, FZD5, FZD6, FZD9, FZD10) + LRP5/LRP6.
- The complex of FZD1 group + LRP5/LRP6 activates DVL2/DVL1/DVL3.
- DVL2/DVL1/DVL3 inhibits GSK3B.
- GSK3B activates the complex of TSC1/TSC2 + TBC1D7 by phosphorylation.
- TNF activates TNFRSF1A.
- TNFRSF1A activates IKBKB.
- IKBKB inhibits the complex of TSC1/TSC2 + TBC1D7 by phosphorylation.
- FZD1 group binds LRP5/LRP6.
- DDIT4 activates the complex of TSC1/TSC2 + TBC1D7.
- DEPTOR inhibits MTOR.
- PTEN inhibits Phosphatidylinositol-3,4,5-trisphosphate by phosphorylation.
- Phosphatidylinositol-3,4,5-trisphosphate activates PDPK1.
- PDPK1 activates AKT2/AKT3/AKT1 by phosphorylation.
- AKT2/AKT3/AKT1 activates CHUK.
- AKT2/AKT3/AKT1 inhibits AKT1S1/119059915 [AKT1S1] and the complex of TSC1/TSC2 + TBC1D7 by phosphorylation.
- AKT1S1/119059915 [AKT1S1] inhibits RPTOR and MTOR.
- CHUK activates MTOR by phosphorylation.
- MTOR binds RICTOR.
- MTOR activates RHOA/119047326 [RHOA]/119059816 [RHOA], PRKCA/PRKCB/PRKCG and SGK1 by phosphorylation.
- RICTOR binds MAPKAP1 and PRR5L/PRR5.
- IGF1/INS activates IGF1R/INSR.
- IGF1R/INSR activates GRB2 and IRS1.
- GRB2 activates SOS1/SOS2.
- SOS1/SOS2 activates HRAS/KRAS/NRAS.
- HRAS/KRAS/NRAS activates BRAF/RAF1.
- BRAF/RAF1 activates MAP2K1/MAP2K2 by phosphorylation.
- MAP2K1/MAP2K2 activates MAPK3/MAPK1 by phosphorylation.
- MAPK3/MAPK1 activates RPS6KA2 group (RPS6KA2, RPS6KA6, RPS6KA1, RPS6KA3) by phosphorylation.
- MAPK3/MAPK1 inhibits the complex of TSC1/TSC2 + TBC1D7 by phosphorylation.
- RPS6KA2 group inhibits the complex of TSC1/TSC2 + TBC1D7 by phosphorylation.
- IRS1 activates PIK3CA group (PIK3CA, PIK3CB, PIK3CD, PIK3R2, PIK3R3, PIK3R1) by phosphorylation.
- PIK3CA group activates Phosphatidylinositol-3,4,5-trisphosphate.
- PIK3CA group activates MTOR by phosphorylation.
- GRB10 inhibits IGF1R/INSR.
- RPS6KB2/RPS6KB1 inhibits IRS1 by phosphorylation.

[Genes]
- WNT2B (119054571): protein Wnt-2b isoform X1 [K00182]
- WNT2 (119059356): protein Wnt-2 isoform X1 [K00182]
- WNT3A (119045688): protein Wnt-3a [K00312]
- WNT3 (119062573): proto-oncogene Wnt-3 [K00312]
- WNT4 (119042246): protein Wnt-4 [K00408]
- WNT5B (119045185): protein Wnt-5b isoform X1 [K00444]
- WNT5A (119047017): protein Wnt-5a isoform X1 [K00444]
- WNT6 (119056890): protein Wnt-6 [K00445]
- 119045529: protein Wnt-7b-like [K00572]
- WNT7B (119060582): protein Wnt-7b isoform X1 [K00572]
- WNT7A (119065458): protein Wnt-7a [K00572]
- WNT8A (119051097): protein Wnt-8a [K00714]
- WNT8B (119059697): protein Wnt-8b [K00714]
- PIK3CA (119043036): phosphatidylinositol 4,5-bisphosphate 3-kinase catalytic subunit alpha isoform [K00922; EC 2.7.1.153]
- PIK3CB (119044861): phosphatidylinositol 4,5-bisphosphate 3-kinase catalytic subunit beta isoform isoform X1 [K00922; EC 2.7.1.153]
- PIK3CD (119064089): phosphatidylinositol 4,5-bisphosphate 3-kinase catalytic subunit delta isoform isoform X1 [K00922; EC 2.7.1.153]
- WNT9A (119045703): protein Wnt-9a isoform X1 [K01064]
- WNT9B (119062668): protein Wnt-9b [K01064]
- PTEN (119057730): phosphatidylinositol 3,4,5-trisphosphate 3-phosphatase and dual-specificity protein phosphatase PTEN [K01110; EC 3.1.3.16, 3.1.3.48, 3.1.3.67]
- WNT10B (119042216): protein Wnt-10b [K01357]
- WNT10A (119056889): protein Wnt-10a [K01357]
- WNT11 (119038953): protein Wnt-11 [K01384]
- WNT16 (119045059): protein Wnt-16 [K01558]
- ATP6V1H (119043737): LOW QUALITY PROTEIN: V-type proton ATPase subunit H [K02144]
- 119056047: probable V-type proton ATPase subunit H [K02144]
- ATP6V1A (119043041): V-type proton ATPase catalytic subunit A [K02145; EC 7.1.2.2]
- 119058082: V-type proton ATPase catalytic subunit A [K02145; EC 7.1.2.2]
- ATP6V1B1 (119035776): V-type proton ATPase subunit B, kidney isoform [K02147]
- ATP6V1B2 (119054691): V-type proton ATPase subunit B, brain isoform [K02147]
- ATP6V1C1 (119040388): V-type proton ATPase subunit C 1 [K02148]
- 119053349: V-type proton ATPase subunit C [K02148]
- ATP6V1C2 (119053944): V-type proton ATPase subunit C 2 isoform X1 [K02148]
- ATP6V1D (119034803): LOW QUALITY PROTEIN: V-type proton ATPase subunit D [K02149]
- 119037838: V-type proton ATPase subunit D-like [K02149]
- ATP6V1E1 (119044376): V-type proton ATPase subunit E 1 [K02150]
- 119045594: V-type proton ATPase subunit E-like [K02150]
- 119049378: V-type proton ATPase subunit E 2-like [K02150]
- ATP6V1E2 (119060918): V-type proton ATPase subunit E 2 isoform X1 [K02150]
- ATP6V1F (119065650): V-type proton ATPase subunit F [K02151]
- ATP6V1G1 (119044906): V-type proton ATPase subunit G 1 [K02152]
- ATP6V1G3 (119053398): V-type proton ATPase subunit G 3 isoform X1 [K02152]
- ATP6V1G2 (119053715): V-type proton ATPase subunit G 2 isoform X1 [K02152]
- FZD2 (119061600): frizzled-2 [K02235]
- FZD3 (119053028): frizzled-3 [K02329]
- DVL2 (119037135): segment polarity protein dishevelled homolog DVL-2 isoform X1 [K02353]
- DVL1 (119050532): segment polarity protein dishevelled homolog DVL-1 isoform X1 [K02353]
- DVL3 (119056435): segment polarity protein dishevelled homolog DVL-3 isoform X1 [K02353]
- FZD4 (119047391): frizzled-4 isoform X1 [K02354]
- FZD8 (119064203): frizzled-8 [K02375]
- FZD5 (119064337): frizzled-5 [K02375]
- FZD6 (119040403): frizzled-6 isoform X1 [K02376]
- FZD1 (119042725): frizzled-1 isoform X1 [K02432]
- FZD7 (119055279): frizzled-7 [K02432]
- PIK3R2 (119046830): phosphatidylinositol 3-kinase regulatory subunit beta [K02649]
- PIK3R3 (119052227): phosphatidylinositol 3-kinase regulatory subunit gamma isoform X1 [K02649]
- PIK3R1 (119053288): phosphatidylinositol 3-kinase regulatory subunit alpha isoform X1 [K02649]
- PRKCA (119036326): protein kinase C alpha type [K02677; EC 2.7.11.13]
- HRAS (119062206): GTPase HRas isoform X1 [K02833]
- FZD9 (119056364): frizzled-9 [K02842]
- FZD10 (119060771): frizzled-10 [K02842]
- 119035211: LOW QUALITY PROTEIN: 40S ribosomal protein S6-like [K02991]
- 119038781: small subunit ribosomal protein S6e [K02991]
- RPS6 (119039580): 40S ribosomal protein S6 isoform X1 [K02991]
- 119042644: 40S ribosomal protein S6-like [K02991]
- 119064525: LOW QUALITY PROTEIN: 40S ribosomal protein S6-like [K02991]
- LRP5 (119041808): low-density lipoprotein receptor-related protein 5 [K03068]
- LRP6 (119063469): low-density lipoprotein receptor-related protein 6 [K03068]
- GSK3B (119059198): glycogen synthase kinase-3 beta isoform X1 [K03083; EC 2.7.11.26]
- SOS1 (119052051): son of sevenless homolog 1 isoform X1 [K03099]
- SOS2 (119056966): son of sevenless homolog 2 isoform X1 [K03099]
- TNF (119053704): tumor necrosis factor isoform X1 [K03156]
- TNFRSF1A (119060225): tumor necrosis factor receptor superfamily member 1A isoform X1 [K03158]
- WNT1 (119041907): proto-oncogene Wnt-1 [K03209]
- EIF4B (119041634): eukaryotic translation initiation factor 4B [K03258]
- 119043499: eukaryotic translation initiation factor 4B-like [K03258]
- 119045012: LOW QUALITY PROTEIN: eukaryotic translation initiation factor 4E type 2-like [K03259]
- EIF4E (119046526): eukaryotic translation initiation factor 4E [K03259]
- EIF4E2 (119054312): eukaryotic translation initiation factor 4E type 2 isoform X4 [K03259]
- EIF4E1B (119062958): eukaryotic translation initiation factor 4E type 1B [K03259]
- 119065424: LOW QUALITY PROTEIN: eukaryotic translation initiation factor 4E-like [K03259]
- SKP2 (119037019): S-phase kinase-associated protein 2 isoform X1 [K03875]
- GRB2 (119058521): growth factor receptor-bound protein 2 [K04364]
- BRAF (119044502): serine/threonine-protein kinase B-raf isoform X1 [K04365; EC 2.7.11.1]
- RAF1 (119044815): RAF proto-oncogene serine/threonine-protein kinase [K04366; EC 2.7.11.1]
- MAP2K1 (119057101): dual specificity mitogen-activated protein kinase kinase 1 [K04368; EC 2.7.12.2]
- MAP2K2 (119063754): dual specificity mitogen-activated protein kinase kinase 2 [K04369; EC 2.7.12.2]
- LAMTOR3 (119054089): ragulator complex protein LAMTOR3 [K04370]
- MAPK3 (119040930): mitogen-activated protein kinase 3 [K04371; EC 2.7.11.24]
- MAPK1 (119059157): mitogen-activated protein kinase 1 [K04371; EC 2.7.11.24]
- RPS6KA2 (119034924): ribosomal protein S6 kinase alpha-2 [K04373; EC 2.7.11.1]
- RPS6KA6 (119035409): ribosomal protein S6 kinase alpha-6 isoform X1 [K04373; EC 2.7.11.1]
- RPS6KA1 (119042193): ribosomal protein S6 kinase alpha-1 isoform X1 [K04373; EC 2.7.11.1]
- RPS6KA3 (119058300): ribosomal protein S6 kinase alpha-3 isoform X1 [K04373; EC 2.7.11.1]
- AKT2 (119040479): RAC-beta serine/threonine-protein kinase [K04456; EC 2.7.11.1]
- AKT3 (119053408): RAC-gamma serine/threonine-protein kinase [K04456; EC 2.7.11.1]
- AKT1 (119063115): RAC-alpha serine/threonine-protein kinase [K04456; EC 2.7.11.1]
- CHUK (119064546): inhibitor of nuclear factor kappa-B kinase subunit alpha isoform X1 [K04467; EC 2.7.11.10]
- RHOA (119036699): transforming protein RhoA [K04513]
- 119047326: LOW QUALITY PROTEIN: transforming protein RhoA-like [K04513]
- 119059816: transforming protein RhoA-like [K04513]
- INS (119057541): insulin [K04526]
- INSR (119045329): insulin receptor isoform X1 [K04527; EC 2.7.10.1]
- RPS6KB2 (119041842): ribosomal protein S6 kinase beta-2 [K04688; EC 2.7.11.1]
- RPS6KB1 (119062679): ribosomal protein S6 kinase beta-1 isoform X1 [K04688; EC 2.7.11.1]
- IGF1R (119049802): insulin-like growth factor 1 receptor isoform X1 [K05087; EC 2.7.10.1]
- IGF1 (119060308): insulin-like growth factor I isoform X6 [K05459]
- PDPK1 (119041006): 3-phosphoinositide-dependent protein kinase 1 [K06276; EC 2.7.11.1]
- 119045479: 4F2 cell-surface antigen heavy chain-like [K06519]
- SLC3A2 (119045511): 4F2 cell-surface antigen heavy chain-like [K06519]
- 119037106: CBL-interacting protein kinase 10-like [K07198; EC 2.7.11.31]
- 119041684: serine/threonine protein kinase OSK1-like [K07198; EC 2.7.11.31]
- PRKAA1 (119044252): 5'-AMP-activated protein kinase catalytic subunit alpha-1 isoform X2 [K07198; EC 2.7.11.31]
- PRKAA2 (119051651): 5'-AMP-activated protein kinase catalytic subunit alpha-2 [K07198; EC 2.7.11.31]
- 119061097: CBL-interacting protein kinase 14-like [K07198; EC 2.7.11.31]
- MTOR (119064071): serine/threonine-protein kinase mTOR isoform X1 [K07203; EC 2.7.11.1]
- RPTOR (119058513): regulatory-associated protein of mTOR isoform X1 [K07204]
- EIF4EBP1 (119065028): eukaryotic translation initiation factor 4E-binding protein 1 [K07205]
- TSC1 (119059019): hamartin isoform X1 [K07206]
- TSC2 (119058207): tuberin isoform X3 [K07207]
- RHEB (119039260): GTP-binding protein Rheb isoform X1 [K07208]
- IKBKB (119047140): inhibitor of nuclear factor kappa-B kinase subunit beta isoform X1 [K07209; EC 2.7.11.10]
- STK11 (119044055): serine/threonine-protein kinase STK11 isoform X1 [K07298; EC 2.7.11.1]
- KRAS (119048987): GTPase KRas isoform X1 [K07827]
- NRAS (119041711): GTPase NRas [K07828]
- MLST8 (119058195): target of rapamycin complex subunit LST8 [K08266]
- RICTOR (119044262): rapamycin-insensitive companion of mTOR [K08267]
- ULK2 (119064528): serine/threonine-protein kinase ULK2 isoform X1 [K08269; EC 2.7.11.1]
- DDIT4 (119038162): DNA damage-inducible transcript 4 protein [K08270]
- STRADA (119036315): STE20-related kinase adapter protein alpha isoform X1 [K08271]
- CAB39 (119054311): calcium binding protein 39 [K08272]
- CAB39L (119056214): calcium binding protein 39 [K08272]
- FLCN (119062253): folliculin [K09594]
- CLIP1 (119060709): CAP-Gly domain-containing linker protein 1 [K10421]
- TELO2 (119058162): telomere length regulation protein TEL2 homolog [K11137]
- SGK1 (119039939): serine/threonine-protein kinase Sgk1 isoform X1 [K13302; EC 2.7.11.1]
- SLC7A5 (119047049): large neutral amino acids transporter small subunit 1 isoform X1 [K13780]
- SEC13 (119038329): protein SEC13 homolog isoform X2 [K14004]
- SEH1L (119035818): nucleoporin SEH1 isoform X1 [K14299]
- SLC38A9 (119049180): sodium-coupled neutral amino acid transporter 9 isoform X1 [K14995]
- RNF152 (119057571): E3 ubiquitin-protein ligase RNF152 [K15705; EC 2.3.2.27]
- LPIN2 (119042373): phosphatidate phosphatase LPIN [K15728; EC 3.1.3.4]
- LPIN1 (119053962): phosphatidate phosphatase LPIN [K15728; EC 3.1.3.4]
- LPIN3 (119063296): phosphatidate phosphatase LPIN [K15728; EC 3.1.3.4]
- IRS1 (119044737): insulin receptor substrate 1 [K16172]
- AKT1S1 (119050615): proline-rich AKT1 substrate 1 isoform X1 [K16184]
- 119059915: proline-rich AKT1 substrate 1 [K16184]
- 119037688: ras-related GTP-binding protein A-like [K16185]
- 119038803: GTP-binding protein GTR1-like [K16185]
- RRAGA (119039585): ras-related GTP-binding protein A [K16185]
- RRAGB (119055493): ras-related GTP-binding protein B isoform X1 [K16185]
- RRAGD (119038678): ras-related GTP-binding protein D isoform X1 [K16186]
- RRAGC (119052279): ras-related GTP-binding protein C [K16186]
- LAMTOR5 (119054584): ragulator complex protein LAMTOR5 [K16344]
- STRADB (119065498): STE20-related kinase adapter protein beta isoform X1 [K17532]
- PRKCB (119043241): protein kinase C beta type isoform X1 [K19662; EC 2.7.11.13]
- PRKCG (119036009): protein kinase C gamma type [K19663; EC 2.7.11.13]
- GRB10 (119057348): growth factor receptor-bound protein 10 [K20064]
- SESN2 (119052297): sestrin 2 [K20394]
- TBC1D7 (119051264): TBC1 domain family member 7 [K20396]
- LAMTOR1 (119042144): ragulator complex protein LAMTOR1 [K20397]
- LAMTOR2 (119039808): ragulator complex protein LAMTOR2 [K20398]
- LAMTOR4 (119041592): ragulator complex protein LAMTOR4 [K20399]
- FNIP1 (119037589): folliculin-interacting protein 1 [K20400]
- FNIP2 (119034628): folliculin-interacting protein 2 [K20401]
- DEPTOR (119064752): DEP domain-containing mTOR-interacting protein [K20402]
- TTI1 (119063339): TELO2-interacting protein 1 homolog isoform X1 [K20403]
- DEPDC5 (119064903): SEA/GATOR complex protein SEA1/DEPDC5 [K20404]
- NPRL2 (119036604): nitrogen permease regulator 2 [K20405]
- NPRL3 (119058178): nitrogen permease regulator 3 [K20406]
- MIOS (119042885): SEA/GATOR complex protein SEA4/MIOS [K20407]
- WDR24 (119058210): SEA/GATOR complex protein SEA2/WDR24 [K20408]
- WDR59 (119048952): SEA/GATOR complex protein SEA3/WDR59 [K20409]
- MAPKAP1 (119060394): target of rapamycin complex 2 subunit MAPKAP1/AVO1 [K20410]
- PRR5L (119036476): proline-rich protein 5 [K20411]
- PRR5 (119060288): proline-rich protein 5 [K20411]
- ULK1 (119060692): serine/threonine-protein kinase ULK1 [K21357; EC 2.7.11.1]
- CASTOR1 (119055182): cytosolic arginine sensor for mTORC1 subunit 1 [K23080]
- CASTOR2 (119042032): cytosolic arginine sensor for mTORC1 subunit 2 [K23081]
